GMP biosynthesis in Ganoderma sinense ZZ0214-1

Class: Purine metabolism. Proteins placed by automatic annotation (unreviewed entries).

Sub-pathway: GMP from XMP (L-Gln route)
Step 1 of 1: GMP synthase (glutamine-hydrolyzing) (EC 6.3.5.2). Genes: GSI_02201 (A0A2G8SP31)
  XMP + L-glutamine + ATP + H2O = GMP + L-glutamate + AMP + diphosphate + 2 H(+) [RHEA:11680]
